Nucleotide metabolism > deoxynucleotides > biosynthesis
Trifolium pratense, MapMan bin assignment (PLAZA 5.0)

Identifier: 6.3.1
Parent bin: Nucleotide metabolism > deoxynucleotides
Child terms with annotated genes: Nucleotide metabolism > deoxynucleotides > biosynthesis > ribonucleoside-diphosphate reductase heterodimer (4); Nucleotide metabolism > deoxynucleotides > biosynthesis > thymidylate synthase (2)

Nucleotide metabolism > deoxynucleotides > biosynthesis > ribonucleoside-diphosphate reductase heterodimer (4):
- TPR.G20113
- TPR.G2199
- TPR.G27887
- TPR.G38307

Nucleotide metabolism > deoxynucleotides > biosynthesis > thymidylate synthase (2):
- TPR.G30521
- TPR.G32203
